Organism: Amycolatopsis alkalitolerans. Proteins placed by automatic annotation (unreviewed entries).

Sub-pathway: 1-deoxy-D-xylulose 5-phosphate from D-glyceraldehyde 3-phosphate and pyruvate
Step 1 of 1: 1-deoxy-D-xylulose-5-phosphate synthase (EC 2.2.1.7). Genes: dxs (FG385_08020, A0A5C4M6T0)
  D-glyceraldehyde 3-phosphate + pyruvate + H(+) = 1-deoxy-D-xylulose 5-phosphate + CO2 [RHEA:12605]

Pathway: 1-deoxy-D-xylulose 5-phosphate biosynthesis (metabolic intermediate biosynthesis) in Amycolatopsis alkalitolerans.
